# Ubiquinone and other terpenoid-quinone biosynthesis - Trametes versicolor
KEGG pathway tvs00130
Organism: Trametes versicolor (Eukaryotes > Fungi > Basidiomycetes > Agaricomycetes)
Derived from the reference map by orthology, which does not show that the pathway is active here.
Only part of this genome's gene assignments is listed here.
Class: Metabolism > Metabolism of cofactors and vitamins

[Reactions]
* 4-Hydroxy-3-polyprenylbenzoate => 3,4-Dihydroxy-5-polyprenylbenzoate. 4-Hydroxy-3-polyprenylbenzoate + 2 Reduced [2Fe-2S] ferredoxin + Oxygen + 2 H+ <=> 3,4-Dihydroxy-5-polyprenylbenzoate + 2 Oxidized [2Fe-2S] ferredoxin + H2O (R08770, EC 1.14.15.45). Catalysed by 4-hydroxy-3-polyprenylbenzoate 5-hydroxylase / 2-methoxy-6-polyprenylphenol 4-hydroxylase: TRAVEDRAFT_148557.
* 3,4-Dihydroxy-5-polyprenylbenzoate => 3-Methoxy-4-hydroxy-5-polyprenylbenzoate. 3,4-Dihydroxy-5-polyprenylbenzoate + S-Adenosyl-L-methionine <=> 3-Methoxy-4-hydroxy-5-polyprenylbenzoate + S-Adenosyl-L-homocysteine (R08771, EC 2.1.1.114). Catalysed by polyprenyldihydroxybenzoate methyltransferase / 3-demethylubiquinol 3-O-methyltransferase: TRAVEDRAFT_72260.
* 2-Polyprenyl-6-methoxyphenol => 2-Methoxy-6-all-trans-polyprenyl-1,4-benzoquinol. 2-Polyprenyl-6-methoxyphenol + 2 Reduced [2Fe-2S] ferredoxin + Oxygen + 2 H+ <=> 2-Methoxy-6-all-trans-polyprenyl-1,4-benzoquinol + 2 Oxidized [2Fe-2S] ferredoxin + H2O (R13426, EC 1.14.15.46). Catalysed by 4-hydroxy-3-polyprenylbenzoate 5-hydroxylase / 2-methoxy-6-polyprenylphenol 4-hydroxylase: TRAVEDRAFT_148557.
* 2-Polyprenyl-3-methyl-5-hydroxy-6-methoxy-1,4-benzoquinone <=> Ubiquinone. 2-Polyprenyl-3-methyl-5-hydroxy-6-methoxy-1,4-benzoquinone + S-Adenosyl-L-methionine <=> Ubiquinone + S-Adenosyl-L-homocysteine (R08781, EC 2.1.1.64). Catalysed by polyprenyldihydroxybenzoate methyltransferase / 3-demethylubiquinol 3-O-methyltransferase: TRAVEDRAFT_72260.
* L-Tyrosine => 3-(4-Hydroxyphenyl)pyruvate. L-Tyrosine + 2-Oxoglutarate <=> 3-(4-Hydroxyphenyl)pyruvate + L-Glutamate (R00734, EC 2.6.1.5, 2.6.1.57). Catalysed by aromatic amino acid aminotransferase I / 2-aminoadipate transaminase: TRAVEDRAFT_133162, TRAVEDRAFT_56842.
* 2-Hexaprenyl-3-methyl-5-hydroxy-6-methoxy-1,4-benzoquinone => Ubiquinone. 2-Hexaprenyl-3-methyl-5-hydroxy-6-methoxy-1,4-benzoquinone + S-Adenosyl-L-methionine <=> Ubiquinone-6 + S-Adenosyl-L-homocysteine (R02175, EC 2.1.1.64). Catalysed by polyprenyldihydroxybenzoate methyltransferase / 3-demethylubiquinol 3-O-methyltransferase: TRAVEDRAFT_72260.
* S-Adenosyl-L-methionine + 3-Demethylubiquinone-9 <=> S-Adenosyl-L-homocysteine + Ubiquinone-9 (R07235, EC 2.1.1.64). Catalysed by polyprenyldihydroxybenzoate methyltransferase / 3-demethylubiquinol 3-O-methyltransferase: TRAVEDRAFT_72260.
* 2-Polyprenyl-6-methoxyphenol + Oxygen <=> 2-Polyprenyl-6-methoxy-1,4-benzoquinone + H2O (R08773, EC 1.14.13.-). Catalysed by 4-hydroxy-3-polyprenylbenzoate 5-hydroxylase / 2-methoxy-6-polyprenylphenol 4-hydroxylase: TRAVEDRAFT_148557.

[Modules complete in this genome]
* Ubiquinone biosynthesis, eukaryotes, 4-hydroxybenzoate + polyprenyl-PP => ubiquinone (M00128)
